AGORA2 Bacteroides salanitronis DSM 18170: Transport, periplasmatic (part 1 of 3)
Organism: Bacteroides salanitronis DSM 18170
574 reactions.

reaction | equation | compartment | EC | gene rule | PMID
12DGR180tex: 1,2-Diacyl-sn-glycerol (dioctadecanoyl, n-C18:0) diffusion extracellular to periplasm | 1,2-Diacyl-sn-glycerol (dioctadecanoyl, n-C18:0) [extracellular space] <=> 1,2-Diacyl-sn-glycerol (dioctadecanoyl, n-C18:0) [periplasm] | several | - | - | -
12DGR180tipp: 1,2 diacylglycerol transport (extracellular to cytoplasm, n-C18:0), periplasmatic | 1,2-Diacyl-sn-glycerol (dioctadecanoyl, n-C18:0) [periplasm] => 1,2-Diacyl-sn-glycerol (dioctadecanoyl, n-C18:0) [cytosol] | several | - | - | -
1HIBUPGLU_Stex: 1-hydroxy S-ibuprofen-glucuronide diffusion extracellular to periplasm | 1-hydroxy S-ibuprofen-glucuronide [extracellular space] <=> 1-hydroxy S-ibuprofen-glucuronide [periplasm] | several | - | - | -
1HIBUP_Stex: 1-hydroxy S-ibuprofen diffusion extracellular to periplasm | 1-hydroxy S-ibuprofen [extracellular space] <=> 1-hydroxy S-ibuprofen [periplasm] | several | - | - | -
1HMDGLUCtex: 1-OH-midazolam-glucuronide diffusion extracellular to periplasm | 1-OH-midazolam-glucuronide [extracellular space] <=> 1-OH-midazolam-glucuronide [periplasm] | several | - | - | -
1OHMDZtex: 1-OH-midazolam diffusion extracellular to periplasm | 1-OH-midazolam [extracellular space] <=> 1-OH-midazolam [periplasm] | several | - | - | -
26DAP_Mtex: meso-2,6-Diaminoheptanedioate diffusion extracellular to periplasm | meso-2,6-Diaminoheptanedioate [extracellular space] <=> meso-2,6-Diaminoheptanedioate [periplasm] | several | - | - | -
26DAPt2rpp: meso-2,6-Diaminoheptanedioate transport via proton symport, reversible, periplasmatic | meso-2,6-Diaminoheptanedioate [periplasm] + H+ [periplasm] <=> meso-2,6-Diaminoheptanedioate [cytosol] + H+ [cytosol] | several | - | - | -
2HATVACIDGLUCtex: 2-hydroxy-atorvastatin-acyl-glucuronide diffusion extracellular to periplasm | 2-hydroxy-atorvastatin-acyl-glucuronide [extracellular space] <=> 2-hydroxy-atorvastatin-acyl-glucuronide [periplasm] | several | - | - | -
2HATVACIDtex: 2-hydroxy-atorvastatin-acid / ortho-hydroxy-atorvastatin acid diffusion extracellular to periplasm | 2-hydroxy-atorvastatin-acid / ortho-hydroxy-atorvastatin acid [extracellular space] <=> 2-hydroxy-atorvastatin-acid / ortho-hydroxy-atorvastatin acid [periplasm] | several | - | - | -
2HATVLACGLUCtex: 2-hydroxy-atorvastatin-lactone-glucuronide diffusion extracellular to periplasm | 2-hydroxy-atorvastatin-lactone-glucuronide [extracellular space] <=> 2-hydroxy-atorvastatin-lactone-glucuronide [periplasm] | several | - | - | -
2HATVLACtex: 2-hydroxy-atorvastatin-lactone / ortho-hydroxy-atorvastatin lactone diffusion extracellular to periplasm | 2-hydroxy-atorvastatin-lactone / ortho-hydroxy-atorvastatin lactone [extracellular space] <=> 2-hydroxy-atorvastatin-lactone / ortho-hydroxy-atorvastatin lactone [periplasm] | several | - | - | -
2HIBUPGLU_Stex: 2-hydroxy S-ibuprofen-glucuronide diffusion extracellular to periplasm | 2-hydroxy S-ibuprofen-glucuronide [extracellular space] <=> 2-hydroxy S-ibuprofen-glucuronide [periplasm] | several | - | - | -
2HIBUP_Stex: 2-hydroxy-S-ibuprofen diffusion extracellular to periplasm | 2-hydroxy-S-ibuprofen [extracellular space] <=> 2-hydroxy-S-ibuprofen [periplasm] | several | - | - | -
2OH_CBZ_GLCtex: 2-Hydroxy Carbamazepine Glucuronide diffusion extracellular to periplasm | 2-Hydroxy Carbamazepine Glucuronide [extracellular space] <=> 2-Hydroxy Carbamazepine Glucuronide [periplasm] | several | - | - | -
2OH_CBZtex: 2-Hydroxycarbamazepine diffusion extracellular to periplasm | 2-Hydroxycarbamazepine [extracellular space] <=> 2-Hydroxycarbamazepine [periplasm] | several | - | - | -
2OH_MTZ_GLCtex: 2-Hydroxymetronidazole Glucuronide diffusion extracellular to periplasm | 2-Hydroxymetronidazole Glucuronide [extracellular space] <=> 2-Hydroxymetronidazole Glucuronide [periplasm] | several | - | - | -
2OH_MTZtex: 2-Hydroxymetronidazole diffusion extracellular to periplasm | 2-Hydroxymetronidazole [extracellular space] <=> 2-Hydroxymetronidazole [periplasm] | several | - | - | -
3HIBUPGLU_Stex: 3-hydroxy S-ibuprofen-glucuronide diffusion extracellular to periplasm | 3-hydroxy S-ibuprofen-glucuronide [extracellular space] <=> 3-hydroxy S-ibuprofen-glucuronide [periplasm] | several | - | - | -
3HIBUP_Stex: 3-hydroxy S-ibuprofen diffusion extracellular to periplasm | 3-hydroxy S-ibuprofen [extracellular space] <=> 3-hydroxy S-ibuprofen [periplasm] | several | - | - | -
3MEACMPtex: 3-methoxy-acetaminophen diffusion extracellular to periplasm | 3-methoxy-acetaminophen [extracellular space] <=> 3-methoxy-acetaminophen [periplasm] | several | - | - | -
3OH_CBZ_GLCtex: 3-Hydroxy Carbamazepine Glucuronide diffusion extracellular to periplasm | 3-Hydroxy Carbamazepine Glucuronide [extracellular space] <=> 3-Hydroxy Carbamazepine Glucuronide [periplasm] | several | - | - | -
3OH_CBZtex: 3-Hydroxycarbamazepine diffusion extracellular to periplasm | 3-Hydroxycarbamazepine [extracellular space] <=> 3-Hydroxycarbamazepine [periplasm] | several | - | - | -
3OH_DLOR_GLCtex: 3-Hydroxydesloratadine Glucuronide diffusion extracellular to periplasm | 3-Hydroxydesloratadine Glucuronide [extracellular space] <=> 3-Hydroxydesloratadine Glucuronide [periplasm] | several | - | - | -
3OH_DLORtex: 3-Hydroxydesloratadine diffusion extracellular to periplasm | 3-Hydroxydesloratadine [extracellular space] <=> 3-Hydroxydesloratadine [periplasm] | several | - | - | -
3OH_MDEA_GLCtex: 3-Hydroxy N-Desethylamiodarone Glucuronide (3-Hydroxy_MDEA_Glc) (M15) diffusion extracellular to periplasm | 3-Hydroxy N-Desethylamiodarone Glucuronide (3-Hydroxy_MDEA_Glc) (M15) [extracellular space] <=> 3-Hydroxy N-Desethylamiodarone Glucuronide (3-Hydroxy_MDEA_Glc) (M15) [periplasm] | several | - | - | -
3OH_MDEAtex: 3-Hydroxy N-Desethylamiodarone (3-Hydroxy_MDEA) (M8) diffusion extracellular to periplasm | 3-Hydroxy N-Desethylamiodarone (3-Hydroxy_MDEA) (M8) [extracellular space] <=> 3-Hydroxy N-Desethylamiodarone (3-Hydroxy_MDEA) (M8) [periplasm] | several | - | - | -
3OH_MXN_GLCtex: 3-Hydroxymorphinan O-Glucuronide diffusion extracellular to periplasm | 3-Hydroxymorphinan O-Glucuronide [extracellular space] <=> 3-Hydroxymorphinan O-Glucuronide [periplasm] | several | - | - | -
3OH_MXNtex: 3-Hydroxymorphinan diffusion extracellular to periplasm | 3-Hydroxymorphinan [extracellular space] <=> 3-Hydroxymorphinan [periplasm] | several | - | - | -
4ABZtex: 4-Aminobenzoate diffusion extracellular to periplasm | 4-Aminobenzoate [extracellular space] <=> 4-Aminobenzoate [periplasm] | several | - | - | -
4ABZt2pp: 4-aminobenzoic acid transport via proton symport, periplasmatic | 4-Aminobenzoate [periplasm] + H+ [periplasm] => 4-Aminobenzoate [cytosol] + H+ [cytosol] | several | - | - | -
4DH_TPNO_1GLCtex: 4-Dehydroxytempol 1-O-Glucuronide diffusion extracellular to periplasm | 4-Dehydroxytempol 1-O-Glucuronide [extracellular space] <=> 4-Dehydroxytempol 1-O-Glucuronide [periplasm] | several | - | - | -
4DH_TPNOtex: 4-Dehydroxytempol diffusion extracellular to periplasm | 4-Dehydroxytempol [extracellular space] <=> 4-Dehydroxytempol [periplasm] | several | - | - | -
4HMDGLUCtex: 4-OH-midazolam-glucuronide diffusion extracellular to periplasm | 4-OH-midazolam-glucuronide [extracellular space] <=> 4-OH-midazolam-glucuronide [periplasm] | several | - | - | -
4OHMDZtex: 4-OH-midazolam diffusion extracellular to periplasm | 4-OH-midazolam [extracellular space] <=> 4-OH-midazolam [periplasm] | several | - | - | -
4OH_DCF_GLCtex: 4-Hydroxydiclofenac Glucuronide diffusion extracellular to periplasm | 4-Hydroxydiclofenac Glucuronide [extracellular space] <=> 4-Hydroxydiclofenac Glucuronide [periplasm] | several | - | - | -
4OH_DCFtex: 4-Hydroxydiclofenac diffusion extracellular to periplasm | 4-Hydroxydiclofenac [extracellular space] <=> 4-Hydroxydiclofenac [periplasm] | several | - | - | -
4OH_KP_GLCtex: 4-Hydroxybenzyl Ketoprofen Glucuronide diffusion extracellular to periplasm | 4-Hydroxybenzyl Ketoprofen Glucuronide [extracellular space] <=> 4-Hydroxybenzyl Ketoprofen Glucuronide [periplasm] | several | - | - | -
4OH_KPtex: 4-Hydroxybenzyl Ketoprofen diffusion extracellular to periplasm | 4-Hydroxybenzyl Ketoprofen [extracellular space] <=> 4-Hydroxybenzyl Ketoprofen [periplasm] | several | - | - | -
4OH_LEVOLE_GLCtex: 4-Hydroxy Levamisole Glucuronide diffusion extracellular to periplasm | 4-Hydroxy Levamisole Glucuronide [extracellular space] <=> 4-Hydroxy Levamisole Glucuronide [periplasm] | several | - | - | -
4OH_LEVOLEtex: 4-Hydroxy Levamisole (M1) diffusion extracellular to periplasm | 4-Hydroxy Levamisole (M1) [extracellular space] <=> 4-Hydroxy Levamisole (M1) [periplasm] | several | - | - | -
4OH_METH_GLCtex: 4-Hydroxymethamphetamine Glucuronide diffusion extracellular to periplasm | 4-Hydroxymethamphetamine Glucuronide [extracellular space] <=> 4-Hydroxymethamphetamine Glucuronide [periplasm] | several | - | - | -
4OH_METHtex: 4-Hydroxymethamphetamine diffusion extracellular to periplasm | 4-Hydroxymethamphetamine [extracellular space] <=> 4-Hydroxymethamphetamine [periplasm] | several | - | - | -
4OH_PROPL_GLCtex: 4-Hydroxypropranolol Glucuronide diffusion extracellular to periplasm | 4-Hydroxypropranolol Glucuronide [extracellular space] <=> 4-Hydroxypropranolol Glucuronide [periplasm] | several | - | - | -
4OH_PROPLtex: 4-Hydroxypropanolol diffusion extracellular to periplasm | 4-Hydroxypropanolol [extracellular space] <=> 4-Hydroxypropanolol [periplasm] | several | - | - | -
4OH_TRZ_GLCtex: 4-Hydroxy Triazolam Glucuronide diffusion extracellular to periplasm | 4-Hydroxy Triazolam Glucuronide [extracellular space] <=> 4-Hydroxy Triazolam Glucuronide [periplasm] | several | - | - | -
4OH_TRZtex: 4-Hydroxytriazolam diffusion extracellular to periplasm | 4-Hydroxytriazolam [extracellular space] <=> 4-Hydroxytriazolam [periplasm] | several | - | - | -
4OH_VCZ_GLCtex: 4-Hydroxyvoriconazole Glucuronide diffusion extracellular to periplasm | 4-Hydroxyvoriconazole Glucuronide [extracellular space] <=> 4-Hydroxyvoriconazole Glucuronide [periplasm] | several | - | - | -
4OH_VCZtex: 4-Hydroxyvoriconazole diffusion extracellular to periplasm | 4-Hydroxyvoriconazole [extracellular space] <=> 4-Hydroxyvoriconazole [periplasm] | several | - | - | -
5OHFVSGLUtex: 5-hydroxy-fluvastatin-glucuronide diffusion extracellular to periplasm | 5-hydroxy-fluvastatin-glucuronide [extracellular space] <=> 5-hydroxy-fluvastatin-glucuronide [periplasm] | several | - | - | -
5OHFVStex: 5-hydroxy-fluvastatin diffusion extracellular to periplasm | 5-hydroxy-fluvastatin [extracellular space] <=> 5-hydroxy-fluvastatin [periplasm] | several | - | - | -
5OH_SULFP_GLCtex: 5-Hydroxy-Sulfapyridine-O-Glucuronide diffusion extracellular to periplasm | 5-Hydroxy-Sulfapyridine-O-Glucuronide [extracellular space] <=> 5-Hydroxy-Sulfapyridine-O-Glucuronide [periplasm] | several | - | - | -
5OH_SULFPtex: 5-Hydroxy-Sulfapyridine diffusion extracellular to periplasm | 5-Hydroxy-Sulfapyridine [extracellular space] <=> 5-Hydroxy-Sulfapyridine [periplasm] | several | - | - | -
6BHGLZGLCtex: 6-beta-OH-gliclazide-glucuronide diffusion extracellular to periplasm | 6-beta-OH-gliclazide-glucuronide [extracellular space] <=> 6-beta-OH-gliclazide-glucuronide [periplasm] | several | - | - | -
6BHGLZtex: 6-beta-OH-gliclazide diffusion extracellular to periplasm | 6-beta-OH-gliclazide [extracellular space] <=> 6-beta-OH-gliclazide [periplasm] | several | - | - | -
6OHFVSGLUtex: 6-hydroxy-fluvastatin-glucuronide diffusion extracellular to periplasm | 6-hydroxy-fluvastatin-glucuronide [extracellular space] <=> 6-hydroxy-fluvastatin-glucuronide [periplasm] | several | - | - | -
6OHFVStex: 6-hydroxy-fluvastatin diffusion extracellular to periplasm | 6-hydroxy-fluvastatin [extracellular space] <=> 6-hydroxy-fluvastatin [periplasm] | several | - | - | -
7BHGLZGLCtex: 7-beta-OH-gliclazide-glucuronide diffusion extracellular to periplasm | 7-beta-OH-gliclazide-glucuronide [extracellular space] <=> 7-beta-OH-gliclazide-glucuronide [periplasm] | several | - | - | -
7BHGLZtex: 7-beta-OH-gliclazide diffusion extracellular to periplasm | 7-beta-OH-gliclazide [extracellular space] <=> 7-beta-OH-gliclazide [periplasm] | several | - | - | -
7OH_EFV_GLCtex: 7-hydroxy-Efavirenz Glucuronide diffusion extracellular to periplasm | 7-hydroxy-Efavirenz Glucuronide [extracellular space] <=> 7-hydroxy-Efavirenz Glucuronide [periplasm] | several | - | - | -
7OH_EFVtex: 7-hydroxy-Efavirenz diffusion extracellular to periplasm | 7-hydroxy-Efavirenz [extracellular space] <=> 7-hydroxy-Efavirenz [periplasm] | several | - | - | -
814DIOH_EFV_GLCtex: 8,14-Dihydroxyefavirenz Glucuronide diffusion extracellular to periplasm | 8,14-Dihydroxyefavirenz Glucuronide [extracellular space] <=> 8,14-Dihydroxyefavirenz Glucuronide [periplasm] | several | - | - | -
814DIOH_EFVtex: 8,14-Dihydroxyefavirenz diffusion extracellular to periplasm | 8,14-Dihydroxyefavirenz [extracellular space] <=> 8,14-Dihydroxyefavirenz [periplasm] | several | - | - | -
8OH_EFV_GLCtex: 8-hydroxy-Efavirenz Glucuronide diffusion extracellular to periplasm | 8-hydroxy-Efavirenz Glucuronide [extracellular space] <=> 8-hydroxy-Efavirenz Glucuronide [periplasm] | several | - | - | -
8OH_EFVtex: 8-hydroxy-Efavirenz diffusion extracellular to periplasm | 8-hydroxy-Efavirenz [extracellular space] <=> 8-hydroxy-Efavirenz [periplasm] | several | - | - | -
ACMPGLUtex: Acetaminophen glucuronide diffusion extracellular to periplasm | Acetaminophen glucuronide [extracellular space] <=> Acetaminophen glucuronide [periplasm] | several | - | - | -
ACMP_GLCtex: Acetaminophen Glucuronide diffusion extracellular to periplasm | Acetaminophen Glucuronide [extracellular space] <=> Acetaminophen Glucuronide [periplasm] | several | - | - | -
ACMPtex: acetaminophen/ paracetamol diffusion extracellular to periplasm | acetaminophen/ paracetamol [extracellular space] <=> acetaminophen/ paracetamol [periplasm] | several | - | - | -
AC_AMN_B_GLY_GLCtex: Acetyl 4-Aminobenzoylglycine Glucuronide diffusion extracellular to periplasm | Acetyl 4-Aminobenzoylglycine Glucuronide [extracellular space] <=> Acetyl 4-Aminobenzoylglycine Glucuronide [periplasm] | several | - | - | -
AC_AMN_B_GLYtex: Acetyl 4-Aminobenzoylglycine diffusion extracellular to periplasm | Acetyl 4-Aminobenzoylglycine [extracellular space] <=> Acetyl 4-Aminobenzoylglycine [periplasm] | several | - | - | -
ACtex: acetate diffusion extracellular to periplasm | Acetate [extracellular space] <=> Acetate [periplasm] | several | - | - | -
ACtrpp: acetate transporter, periplasmatic | Acetate [periplasm] <=> Acetate [cytosol] | several | - | - | -
ADEtex: Adenine diffusion extracellular to periplasm | Adenine [extracellular space] <=> Adenine [periplasm] | several | - | - | -
ADEt2pp: adenine transport in via proton symport, periplasmatic | Adenine [periplasm] + H+ [periplasm] => Adenine [cytosol] + H+ [cytosol] | several | - | - | -
ADNtex: Adenosine diffusion extracellular to periplasm | Adenosine [extracellular space] <=> Adenosine [periplasm] | several | - | - | -
ADNCNT3tcpp: Adenosine Transport Cnt3, periplasmatic | Adenosine [periplasm] + H+ [periplasm] <=> Adenosine [cytosol] + H+ [cytosol] | several | - | - | -
ADOCBLtex: Adenosylcobalamin diffusion extracellular to periplasm | Adenosylcobalamin [extracellular space] <=> Adenosylcobalamin [periplasm] | several | - | - | -
ADOCBLabcpp: Adenosylcobalamin transport via ABC system, periplasmatic | Adenosylcobalamin [periplasm] + ATP [cytosol] + H2O [cytosol] => Adenosylcobalamin [cytosol] + ADP [cytosol] + H+ [cytosol] + phosphate [cytosol] | several | - | - | -
ALA_Ltex: L-alanine diffusion extracellular to periplasm | L-alanine [extracellular space] <=> L-alanine [periplasm] | several | - | - | -
ALAt2rpp: L-Alanine Reversible Transport via Proton Symport, periplasmatic | L-alanine [periplasm] + H+ [periplasm] <=> L-alanine [cytosol] + H+ [cytosol] | several | - | - | -
ALPZ_4OH_GLCtex: 4-Hydroxyalprazolam Glucuronide diffusion extracellular to periplasm | 4-Hydroxyalprazolam Glucuronide [extracellular space] <=> 4-Hydroxyalprazolam Glucuronide [periplasm] | several | - | - | -
ALPZ_4OHtex: 4-Hydroxyalprazolam diffusion extracellular to periplasm | 4-Hydroxyalprazolam [extracellular space] <=> 4-Hydroxyalprazolam [periplasm] | several | - | - | -
ALPZ_AOH_GLCtex: Alpha-Hydroxyalprazolam Glucuronide diffusion extracellular to periplasm | Alpha-Hydroxyalprazolam Glucuronide [extracellular space] <=> Alpha-Hydroxyalprazolam Glucuronide [periplasm] | several | - | - | -
ALPZ_AOHtex: Alpha-Hydroxyalprazolam diffusion extracellular to periplasm | Alpha-Hydroxyalprazolam [extracellular space] <=> Alpha-Hydroxyalprazolam [periplasm] | several | - | - | -
AM14_GLCtex: Desmethylalfentanil Glucuronide (AM14 Glucuronide) diffusion extracellular to periplasm | Desmethylalfentanil Glucuronide (AM14 Glucuronide) [extracellular space] <=> Desmethylalfentanil Glucuronide (AM14 Glucuronide) [periplasm] | several | - | - | -
AM14tex: Desmethylalfentanil (AM14) diffusion extracellular to periplasm | Desmethylalfentanil (AM14) [extracellular space] <=> Desmethylalfentanil (AM14) [periplasm] | several | - | - | -
AM1CCStex: AM1c (cyclosporine) diffusion extracellular to periplasm | AM1c (cyclosporine) [extracellular space] <=> AM1c (cyclosporine) [periplasm] | several | - | - | -
AM1CGLCtex: AM1c-glucuronide (cyclosporine) diffusion extracellular to periplasm | AM1c-glucuronide (cyclosporine) [extracellular space] <=> AM1c-glucuronide (cyclosporine) [periplasm] | several | - | - | -
AM5_GLCtex: N-(4-Hydroxyphenyl)Propanamide Glucuronide (AM5 Glucuronide) diffusion extracellular to periplasm | N-(4-Hydroxyphenyl)Propanamide Glucuronide (AM5 Glucuronide) [extracellular space] <=> N-(4-Hydroxyphenyl)Propanamide Glucuronide (AM5 Glucuronide) [periplasm] | several | - | - | -
AM5tex: N-(4-Hydroxyphenyl)Propanamide (AM5) diffusion extracellular to periplasm | N-(4-Hydroxyphenyl)Propanamide (AM5) [extracellular space] <=> N-(4-Hydroxyphenyl)Propanamide (AM5) [periplasm] | several | - | - | -
AM6_GLCtex: Desmethylnoralfentanil Glucuronide (AM6 Glucuronide) diffusion extracellular to periplasm | Desmethylnoralfentanil Glucuronide (AM6 Glucuronide) [extracellular space] <=> Desmethylnoralfentanil Glucuronide (AM6 Glucuronide) [periplasm] | several | - | - | -
AM6tex: Desmethylnoralfentanil (AM6) diffusion extracellular to periplasm | Desmethylnoralfentanil (AM6) [extracellular space] <=> Desmethylnoralfentanil (AM6) [periplasm] | several | - | - | -
AMIO_C_GLCtex: Carboxylamiodarone Glucuronide (M19) diffusion extracellular to periplasm | Carboxylamiodarone Glucuronide (M19) [extracellular space] <=> Carboxylamiodarone Glucuronide (M19) [periplasm] | several | - | - | -
AMIO_Ctex: Carboxylamiodarone (M12) diffusion extracellular to periplasm | Carboxylamiodarone (M12) [extracellular space] <=> Carboxylamiodarone (M12) [periplasm] | several | - | - | -
AMIO_GLCtex: Amiodarone Glucuronide (M16) diffusion extracellular to periplasm | Amiodarone Glucuronide (M16) [extracellular space] <=> Amiodarone Glucuronide (M16) [periplasm] | several | - | - | -
AMIOtex: Amiodarone diffusion extracellular to periplasm | Amiodarone [extracellular space] <=> Amiodarone [periplasm] | several | - | - | -
AMNTD_M6_GLCtex: Amantadine M6 Glucuronide diffusion extracellular to periplasm | Amantadine M6 Glucuronide [extracellular space] <=> Amantadine M6 Glucuronide [periplasm] | several | - | - | -
AMNTD_M6tex: Oxidation Product Of M3 M6 diffusion extracellular to periplasm | Oxidation Product Of M3 M6 [extracellular space] <=> Oxidation Product Of M3 M6 [periplasm] | several | - | - | -
AMN_B_GLY_GLCtex: 4-Aminobenzoylglycine Glucuronide diffusion extracellular to periplasm | 4-Aminobenzoylglycine Glucuronide [extracellular space] <=> 4-Aminobenzoylglycine Glucuronide [periplasm] | several | - | - | -
AMN_B_GLYtex: 4-Aminobenzoylglycine diffusion extracellular to periplasm | 4-Aminobenzoylglycine [extracellular space] <=> 4-Aminobenzoylglycine [periplasm] | several | - | - | -
ARABTTRtex: Arabinotriose diffusion extracellular to periplasm | Arabinotriose [extracellular space] <=> Arabinotriose [periplasm] | several | - | - | -
ARAB_Dtex: D-Arabinose diffusion extracellular to periplasm | D-Arabinose [extracellular space] <=> D-Arabinose [periplasm] | several | - | - | -
ARABDt2pp: D-Arabinose transport via proton symport, periplasmatic | D-Arabinose [periplasm] + H+ [periplasm] <=> D-Arabinose [cytosol] + H+ [cytosol] | several | - | - | -
ARAB_Ltex: L-arabinose diffusion extracellular to periplasm | L-arabinose [extracellular space] <=> L-arabinose [periplasm] | several | - | - | -
ARBabcpp: L-arabinose transport via ABC system, periplasmatic | L-arabinose [periplasm] + ATP [cytosol] + H2O [cytosol] => ADP [cytosol] + L-arabinose [cytosol] + H+ [cytosol] + phosphate [cytosol] | several | 3.6.3.17 | - | -
ARG_Ltex: L-arginine diffusion extracellular to periplasm | L-arginine [extracellular space] <=> L-arginine [periplasm] | several | - | - | -
ARGt2pp: L arginine transport in via proton symport, periplasmatic | L-arginine [periplasm] + H+ [periplasm] => L-arginine [cytosol] + H+ [cytosol] | several | - | - | -
ASN_Ltex: L-asparagine diffusion extracellular to periplasm | L-asparagine [extracellular space] <=> L-asparagine [periplasm] | several | - | - | -
ASNt2rpp: L-asparagine reversible transport via proton symport, periplasmatic | L-asparagine [periplasm] + H+ [periplasm] <=> L-asparagine [cytosol] + H+ [cytosol] | several | - | - | -
ASP_Ltex: L-aspartate diffusion extracellular to periplasm | L-aspartate [extracellular space] <=> L-aspartate [periplasm] | several | - | - | -
ASPt2rpp: L-aspartate reversible transport via proton symport, periplasmatic | L-aspartate [periplasm] + H+ [periplasm] <=> L-aspartate [cytosol] + H+ [cytosol] | several | - | - | -
ATVACIDtex: atorvastatin-acid diffusion extracellular to periplasm | atorvastatin-acid [extracellular space] <=> atorvastatin-acid [periplasm] | several | - | - | -
ATVACYLGLUCtex: atorvastatin-acyl-glucuronide / G2 diffusion extracellular to periplasm | atorvastatin-acyl-glucuronide / G2 [extracellular space] <=> atorvastatin-acyl-glucuronide / G2 [periplasm] | several | - | - | -
ATVETHGLUCtex: atorvastatin-ether-glucuronide -G1 diffusion extracellular to periplasm | atorvastatin-ether-glucuronide -G1 [extracellular space] <=> atorvastatin-ether-glucuronide -G1 [periplasm] | several | - | - | -
ATVLACGLUCtex: atorvastatin-lactone-ether-glucuronide / G3 diffusion extracellular to periplasm | atorvastatin-lactone-ether-glucuronide / G3 [extracellular space] <=> atorvastatin-lactone-ether-glucuronide / G3 [periplasm] | several | - | - | -
ATVLACtex: atorvastatin-lactone diffusion extracellular to periplasm | atorvastatin-lactone [extracellular space] <=> atorvastatin-lactone [periplasm] | several | - | - | -
BHPM_GLCtex: Bis-(P-Hydroxy-Phenyl)-Pyridyl-2-Methane Glucuronide diffusion extracellular to periplasm | Bis-(P-Hydroxy-Phenyl)-Pyridyl-2-Methane Glucuronide [extracellular space] <=> Bis-(P-Hydroxy-Phenyl)-Pyridyl-2-Methane Glucuronide [periplasm] | several | - | - | -
BHPMtex: (Bis-(P-Hydroxyphenyl)-Pyridyl-2-Methane diffusion extracellular to periplasm | (Bis-(P-Hydroxyphenyl)-Pyridyl-2-Methane [extracellular space] <=> (Bis-(P-Hydroxyphenyl)-Pyridyl-2-Methane [periplasm] | several | - | - | -
BILR_355tex: BILR 355 diffusion extracellular to periplasm | BILR 355 [extracellular space] <=> BILR 355 [periplasm] | several | - | - | -
BILR_M10tex: BILR M10 diffusion extracellular to periplasm | BILR M10 [extracellular space] <=> BILR M10 [periplasm] | several | - | - | -
BILR_M12tex: BILR M12 diffusion extracellular to periplasm | BILR M12 [extracellular space] <=> BILR M12 [periplasm] | several | - | - | -
BILR_M14tex: BILR M14 diffusion extracellular to periplasm | BILR M14 [extracellular space] <=> BILR M14 [periplasm] | several | - | - | -
BILR_M15tex: BILR M15 diffusion extracellular to periplasm | BILR M15 [extracellular space] <=> BILR M15 [periplasm] | several | - | - | -
BILR_M16tex: BILR M16 diffusion extracellular to periplasm | BILR M16 [extracellular space] <=> BILR M16 [periplasm] | several | - | - | -
BILR_M7tex: BILR M7 diffusion extracellular to periplasm | BILR M7 [extracellular space] <=> BILR M7 [periplasm] | several | - | - | -
BRVtex: Brivudine diffusion extracellular to periplasm | Brivudine [extracellular space] <=> Brivudine [periplasm] | several | - | - | -
BRVt2pp: Brivudine transport in via proton symport, periplasmatic | Brivudine [periplasm] + H+ [periplasm] => Brivudine [cytosol] + H+ [cytosol] | several | - | - | -
BSN_GLCtex: Bosentan Glucuronide diffusion extracellular to periplasm | Bosentan Glucuronide [extracellular space] <=> Bosentan Glucuronide [periplasm] | several | - | - | -
BSNtex: Bosentan diffusion extracellular to periplasm | Bosentan [extracellular space] <=> Bosentan [periplasm] | several | - | - | -
BTNtex: Biotin diffusion extracellular to periplasm | Biotin [extracellular space] <=> Biotin [periplasm] | several | - | - | -
BTNabcpp: Biotin transport via ABC system, periplasmatic | ATP [cytosol] + Biotin [periplasm] + H2O [cytosol] => ADP [cytosol] + Biotin [cytosol] + H+ [cytosol] + phosphate [cytosol] | several | - | - | -
BVUtepp: (E)-5-(2-Bromovinyl)Uracil export, periplasmatic | (E)-5-(2-Bromovinyl)Uracil [cytosol] => (E)-5-(2-Bromovinyl)Uracil [periplasm] | several | - | - | -
BVUtex: (E)-5-(2-Bromovinyl)Uracil diffusion extracellular to periplasm | (E)-5-(2-Bromovinyl)Uracil [extracellular space] <=> (E)-5-(2-Bromovinyl)Uracil [periplasm] | several | - | - | -
BZ_GLCtex: Benzoic Acid Glucuronide diffusion extracellular to periplasm | Benzoic Acid Glucuronide [extracellular space] <=> Benzoic Acid Glucuronide [periplasm] | several | - | - | -
BZtex: benzoate diffusion extracellular to periplasm | benzoate [extracellular space] <=> benzoate [periplasm] | several | - | - | -
C02528tex: chenodeoxycholate diffusion extracellular to periplasm | chenodeoxycholate [extracellular space] <=> chenodeoxycholate [periplasm] | several | - | - | -
CA2tex: calcium(2+) diffusion extracellular to periplasm | calcium(2+) [extracellular space] <=> calcium(2+) [periplasm] | several | 3.6.3.8 | - | -
CITCAtpp: citrate-ca2[c]:H+ symporter, periplasmatic | calcium(2+) [periplasm] + Citrate [periplasm] + H+ [periplasm] <=> calcium(2+) [cytosol] + Citrate [cytosol] + H+ [cytosol] | several | - | - | -
CARIBUPGLU_Stex: S-carboxy ibuprofen glucuronide diffusion extracellular to periplasm | S-carboxy ibuprofen glucuronide [extracellular space] <=> S-carboxy ibuprofen glucuronide [periplasm] | several | - | - | -
CARIBUP_Stex: S-carboxy ibuprofen diffusion extracellular to periplasm | S-carboxy ibuprofen [extracellular space] <=> S-carboxy ibuprofen [periplasm] | several | - | - | -
CBL1tex: Cob(I)alamin diffusion extracellular to periplasm | Cob(I)alamin [extracellular space] <=> Cob(I)alamin [periplasm] | several | - | - | -
CBL1abcpp: Cob(1)alamin transport via ABC system, periplasmatic | ATP [cytosol] + Cob(I)alamin [periplasm] + H2O [cytosol] => ADP [cytosol] + Cob(I)alamin [cytosol] + H+ [cytosol] + phosphate [cytosol] | several | 3.6.3.33 | - | -
CBL2tex: Cob(II)alamin diffusion extracellular to periplasm | Cob(II)alamin [extracellular space] <=> Cob(II)alamin [periplasm] | several | - | - | -
CBL2abcpp: Cob(II)alamin transport via ABC system, periplasmatic | ATP [cytosol] + Cob(II)alamin [periplasm] + H2O [cytosol] => ADP [cytosol] + Cob(II)alamin [cytosol] + H+ [cytosol] + phosphate [cytosol] | several | - | - | -
CBZ_GLCtex: Carbamazepine Glucuronide diffusion extracellular to periplasm | Carbamazepine Glucuronide [extracellular space] <=> Carbamazepine Glucuronide [periplasm] | several | - | - | -
CBZtex: Carbamazepine diffusion extracellular to periplasm | Carbamazepine [extracellular space] <=> Carbamazepine [periplasm] | several | - | - | -
CD2abc1pp: cadmium transport out via ABC system, periplasmatic | ATP [cytosol] + Cadmium [cytosol] + H2O [cytosol] => ADP [cytosol] + Cadmium [periplasm] + H+ [cytosol] + phosphate [cytosol] | several | - | - | -
CD2t6rpp: cadmium transport out via antiport, reversible, periplasmatic | Cadmium [cytosol] + H+ [periplasm] + potassium [periplasm] <=> Cadmium [periplasm] + H+ [cytosol] + potassium [cytosol] | several | - | - | -
CD2tex: Cadmium diffusion extracellular to periplasm | Cadmium [extracellular space] <=> Cadmium [periplasm] | several | - | - | -
Kt1rpp: potassium transport via uniport reversible (facilitated diffusion), periplasmatic | potassium [periplasm] <=> potassium [cytosol] | several | - | - | -
Kt3pp: potassium proton antiporter irreversible, periplasmatic | H+ [periplasm] + potassium [cytosol] => H+ [cytosol] + potassium [periplasm] | several | - | - | -
Ktex: potassium diffusion extracellular to periplasm | potassium [extracellular space] <=> potassium [periplasm] | several | - | - | -
ZN2t4pp: ZN2t4, periplasmatic | H+ [periplasm] + potassium [periplasm] + Zinc [cytosol] <=> H+ [cytosol] + potassium [cytosol] + Zinc [periplasm] | several | - | - | -
ZN2tex: Zinc diffusion extracellular to periplasm | Zinc [extracellular space] <=> Zinc [periplasm] | several | - | - | -
ZNabcpp: zinc transport via ABC system, periplasmatic | ATP [cytosol] + H2O [cytosol] + Zinc [periplasm] => ADP [cytosol] + H+ [cytosol] + phosphate [cytosol] + Zinc [cytosol] | several | 3.6.3.5 | - | -
CD6168_GLCtex: CD6168 Glucuronide diffusion extracellular to periplasm | CD6168 Glucuronide [extracellular space] <=> CD6168 Glucuronide [periplasm] | several | - | - | -
CD6168tex: CD6168 diffusion extracellular to periplasm | CD6168 [extracellular space] <=> CD6168 [periplasm] | several | - | - | -
CELLBtex: cellobiose diffusion extracellular to periplasm | cellobiose [extracellular space] <=> cellobiose [periplasm] | several | - | - | -
CELLBabcpp: Cellobiose transport via ATP transporter, periplasmatic | ATP [cytosol] + cellobiose [periplasm] + H2O [cytosol] => ADP [cytosol] + cellobiose [cytosol] + H+ [cytosol] + phosphate [cytosol] | several | - | - | -
CHLPHNCL_GLCtex: Chloramphenicol 3-Glucuronide diffusion extracellular to periplasm | Chloramphenicol 3-Glucuronide [extracellular space] <=> Chloramphenicol 3-Glucuronide [periplasm] | several | - | - | -
CHLPHNCLtex: Chloramphenicol diffusion extracellular to periplasm | Chloramphenicol [extracellular space] <=> Chloramphenicol [periplasm] | several | - | - | -
CHOLATEtex: Cholate diffusion extracellular to periplasm | Cholate [extracellular space] <=> Cholate [periplasm] | several | - | - | -
CHSTEROLuppp: Cholesterol uptake (extracellular), periplasmatic | cholesterol [periplasm] => cholesterol [cytosol] | several | - | - | -
CITtex: Citrate diffusion extracellular to periplasm | Citrate [extracellular space] <=> Citrate [periplasm] | several | - | - | -
CLCXB_C_GLCtex: Carboxycelecoxib Glucuronide diffusion extracellular to periplasm | Carboxycelecoxib Glucuronide [extracellular space] <=> Carboxycelecoxib Glucuronide [periplasm] | several | - | - | -
CLCXB_Ctex: Carboxycelecoxib diffusion extracellular to periplasm | Carboxycelecoxib [extracellular space] <=> Carboxycelecoxib [periplasm] | several | - | - | -
CLCXB_GLCtex: Celecoxib Glucuronide diffusion extracellular to periplasm | Celecoxib Glucuronide [extracellular space] <=> Celecoxib Glucuronide [periplasm] | several | - | - | -
CLCXBtex: Celecoxib diffusion extracellular to periplasm | Celecoxib [extracellular space] <=> Celecoxib [periplasm] | several | - | - | -
CLOBI_Ctex: Clopidogrel Carboxylic Acid diffusion extracellular to periplasm | Clopidogrel Carboxylic Acid [extracellular space] <=> Clopidogrel Carboxylic Acid [periplasm] | several | - | - | -
CLOBI_GLCtex: Clopidogrel Acyl-Beta-D-Glucuronide diffusion extracellular to periplasm | Clopidogrel Acyl-Beta-D-Glucuronide [extracellular space] <=> Clopidogrel Acyl-Beta-D-Glucuronide [periplasm] | several | - | - | -
CLtex: Chloride diffusion extracellular to periplasm | Chloride [extracellular space] <=> Chloride [periplasm] | several | - | - | -
r2137pp: Major Facilitator(MFS) TCDB:2.A.1.14.6, periplasmatic | Chloride [periplasm] <=> Chloride [cytosol] | several | - | - | -
CO2tex: carbon dioxide diffusion extracellular to periplasm | CO2 [extracellular space] <=> CO2 [periplasm] | several | - | - | -
CO2tpp: CO2 Transporter via Diffusion, periplasmatic | CO2 [periplasm] <=> CO2 [cytosol] | several | - | - | -
COBALT2tex: Co2+ diffusion extracellular to periplasm | Co2+ [extracellular space] <=> Co2+ [periplasm] | several | - | - | -
COBALTt5pp: cobalt transport in/out via permease (no H+), periplasmatic | Co2+ [cytosol] <=> Co2+ [periplasm] | several | - | - | -
CRO4t3pp: chromate transport out via proton antiport, periplasmatic | chromate [cytosol] + H+ [periplasm] <=> chromate [periplasm] + H+ [cytosol] | several | - | - | -
CRO4tex: chromate diffusion extracellular to periplasm | chromate [extracellular space] <=> chromate [periplasm] | several | - | - | -
CRVSM1tex: cerivastatin-M1 diffusion extracellular to periplasm | cerivastatin-M1 [extracellular space] <=> cerivastatin-M1 [periplasm] | several | - | - | -
CRVSM23tex: cerivastatin-M23 diffusion extracellular to periplasm | cerivastatin-M23 [extracellular space] <=> cerivastatin-M23 [periplasm] | several | - | - | -
CU2tex: Cu2+ diffusion extracellular to periplasm | Cu2+ [extracellular space] <=> Cu2+ [periplasm] | several | - | - | -
Cuabcpp: Copper transport via ABC system, periplasmatic | ATP [cytosol] + Cu2+ [periplasm] + H2O [cytosol] => ADP [cytosol] + Cu2+ [cytosol] + H+ [cytosol] + phosphate [cytosol] | several | - | - | -
Cut1pp: Copper export via ATPase, periplasmatic | ATP [cytosol] + Cu2+ [cytosol] + H2O [cytosol] => ADP [cytosol] + Cu2+ [periplasm] + H+ [cytosol] + phosphate [cytosol] | several | - | - | -
CVM1GLUCtex: cerivastatin-M1-glucuronide diffusion extracellular to periplasm | cerivastatin-M1-glucuronide [extracellular space] <=> cerivastatin-M1-glucuronide [periplasm] | several | - | - | -
CVM23GLUCtex: cerivastatin-M23-glucuronide diffusion extracellular to periplasm | cerivastatin-M23-glucuronide [extracellular space] <=> cerivastatin-M23-glucuronide [periplasm] | several | - | - | -
CYS_Ltex: L-cysteine diffusion extracellular to periplasm | L-cysteine [extracellular space] <=> L-cysteine [periplasm] | several | - | - | -